# Phytohormone action > abscisic acid > biosynthesis > neoxanthin biosynthesis cofactor (NXD1)

Organism: Sorghum bicolor
Source: MapMan bin assignment (PLAZA 5.0)

Genes assigned to this bin (1):
- LOC8067092 (protein NEOXANTHIN-DEFICIENT 1)

Identifier: 11.1.1.3
Parent bin: Phytohormone action > abscisic acid > biosynthesis
